A KEGG organism pathway
Organism: Paracidovorax citrulli (Prokaryotes > Bacteria > Betaproteobacteria > Paracidovorax)
Genes are placed on KEGG's reference pathway by orthology. The organism may not use every step.

[Reactions]
* 1,2-Dichloroethane => 2-Chloroethanol. 1,2-Dichloroethane + H2O <=> 2-Chloroethanol + Hydrochloric acid (R05284, EC 3.8.1.5). Catalysed by haloalkane dehalogenase: Aave_3082.
* Chloroacetaldehyde => Chloroacetic acid. Chloroacetaldehyde + NAD+ + H2O <=> Chloroacetic acid + NADH + H+ (R05286, EC 1.2.1.3). Catalysed by aldehyde dehydrogenase (NAD+): Aave_2664, Aave_2805.
* Chloroacetic acid => Glycolate. Chloroacetic acid + H2O <=> Glycolate + Hydrochloric acid (R05287, EC 3.8.1.2). Catalysed by 2-haloacid dehalogenase: Aave_2185, Aave_3493, Aave_3757.
* trans-1,3-Dichloropropene => trans-3-Chloro-2-propene-1-ol. trans-1,3-Dichloropropene + H2O <=> trans-3-Chloro-2-propene-1-ol + Hydrochloric acid (R05367, EC 3.8.1.5). Catalysed by haloalkane dehalogenase: Aave_3082.
* trans-3-Chloro-2-propene-1-ol => trans-3-Chloroallyl aldehyde. trans-3-Chloro-2-propene-1-ol + NAD+ <=> trans-3-Chloroallyl aldehyde + NADH + H+ (R05233, EC 1.1.1.1). Catalysed by S-(hydroxymethyl)glutathione dehydrogenase / alcohol dehydrogenase: Aave_2195; alcohol dehydrogenase, propanol-preferring: Aave_3231.
* trans-3-Chloroallyl aldehyde => trans-3-Chloroacrylic acid. trans-3-Chloroallyl aldehyde + H2O <=> trans-3-Chloroacrylic acid + 2 H+ (R05237, EC 1.2.1.3). Catalysed by aldehyde dehydrogenase (NAD+): Aave_2664, Aave_2805.
* cis-1,3-Dichloropropene => cis-3-Chloro-2-propene-1-ol. cis-1,3-Dichloropropene + H2O <=> cis-3-Chloro-2-propene-1-ol + Hydrochloric acid (R05368, EC 3.8.1.5). Catalysed by haloalkane dehalogenase: Aave_3082.
* cis-3-Chloro-2-propene-1-ol => cis-3-Chloroallyl aldehyde. cis-3-Chloro-2-propene-1-ol + NAD+ <=> cis-3-Chloroallyl aldehyde + NADH + H+ (R05234, EC 1.1.1.1). Catalysed by S-(hydroxymethyl)glutathione dehydrogenase / alcohol dehydrogenase: Aave_2195; alcohol dehydrogenase, propanol-preferring: Aave_3231.
* cis-3-Chloroallyl aldehyde => cis-3-Chloroacrylic acid. cis-3-Chloroallyl aldehyde + H2O <=> cis-3-Chloroacrylic acid + 2 H+ (R05238, EC 1.2.1.3). Catalysed by aldehyde dehydrogenase (NAD+): Aave_2664, Aave_2805.

This pathway is Chloroalkane and chloroalkene degradation - Paracidovorax citrulli.
KEGG pathway aav00625
Class: Metabolism > Xenobiotics biodegradation and metabolism
